coniferin metabolism

Organism: Zea mays NC350
Source: MaizeGDB_E2P2_NC350 E2P2 pathway table (computationally predicted pathway/genome database)

Reaction steps:
1. UDP-α-D-glucose + coniferyl alcohol => H+ + coniferin + UDP (EC 2.4.1.111; 2.4.1.111-RXN)
   enzyme: coniferyl-alcohol glucosyltransferase, encoded by Zm00036ab058750, Zm00036ab073210, Zm00036ab163050, Zm00036ab363770, Zm00036ab411330
   follows step 2
2. H2O + coniferin => coniferyl alcohol + D-glucopyranose (EC 3.2.1.126; CONIFERIN-BETA-GLUCOSIDASE-RXN)
   no enzyme is linked to this step in the database

Genes (5): Zm00036ab058750, Zm00036ab073210, Zm00036ab163050, Zm00036ab363770, Zm00036ab411330

Identifier: PWY-116
Pathway class: Lignin Biosynthesis; Phenylpropanoid Derivative Degradation
Evidence in the reference record: experimental
References: PMID 11042211, 10973093, 5593877, 4731963, 11430981, 15907484, 11960740, 14503002, 10430877, 14709025, 15986215, 7765617, 7724669, 10412914, 27355, 10853, 6210530, 15144378

Summary (from the reference record of this pathway):
General background: Glucosyltransferases as one subclass of glycosyltransferases are involved in the glucosylation of a broad variety of secondary plant metabolites, amongst them monolignols involved in the metabolic sequence of lignin biosynthesis. Modifying enzymes such as the multigene family of glucosyltransferases contribute to the plasticity of metabolism where corresponding products are either involved in a particular biosynthetic route or may act as gateways into different metabolic pathways [PMID 11042211] [PMID 10973093]. The presence and significance to lignification of glucosylated cinnamyl alcohols in the cambium of woody plants were emphasized several decades ago by Freudenberg [PMID 5593877]. Although glucosyltransferases in general may cover a broad substrate spectrum it has been demonstrated that certain glucosyltransferases exhibit a rather strict specificity towards their substrates [PMID 4731963] [PMID 11430981] [PMID 15907484]. Extensive research has revised the view about how the metabolic sequence for lignin formation proceeds in plants. It appears that the interconversion of lignin precursors may occur at varied points along the lignification pathway, along a preferred metabolic route, but most probably not at the phenylpropanoid acid stage [PMID 11960740] [PMID 14503002]. Furthermore, the ratio of guaiacyl to syringyl units can be modified at the level of CoA esters, cinnamyl aldehydes [PMID 10430877], cinnamyl alcohols [PMID 14709025] and monolignol glucosides. However, it is still a matter of debate whether and to what extent monomeric alcohol and aldehyde glucosides are involved in the in vivo lignin biosynthesis [PMID 11430981] [PMID 15986215] and more research is needed to address this issue. The CAGT activity obtained from seasonal harvests of cambium and developing xylem appeared synchronously with resumption of cambial cell-division activity and is, as its product coniferin, completely undetectable in dormant tissues. This link between cambial and enzymatic activity still remains to be demonstrated for the enzymatic counterpart of this pathway, the coniferin specific β-glucosidase [PMID 7765617] [PMID 7724669] [PMID 10412914] which liberates the aglycones and makes them available for the final assembly of lignin. The turnover of coniferin in pine seedlings has been measured with a half life in the order of 60 to 120 hr, but a quantitative correlation between coniferin turnover and lignification could not be established [PMID 27355]. Coniferin accumulation appears to be under hormonal control. The metabolization of exogenous coniferin in dependence on hormone supplements has been demonstrated in cell cultures of Pinus strobus cambium. A combination of auxin-cytokinin in the media quickly abolished exogenous applied coniferin whereas the control experiment (auxin and cytokinin alone) had no such effect. It was discussed that a defined ratio of auxin to cytokinin promotes coniferin hydrolysis as demonstrated in various plant tissues and that the varying ratio of this plant hormones throughout the cambial region may be the regulative principle for the observed spatial and temporal phenomenon of accumulation or disappearance of coniferin. Proof for the significance of exogenous and endogenous signals on the biosynthesis of phenylpropanoids and their derivatives is also the recently published accumulation of coniferin and syringin upon light induction in roots of Arabidopsis thaliana [PMID 15144378]. The reported coniferin accumulation is the result of a high-irradiance response (HIR) demonstrating the involvement of primary photoreceptors such as phytochrome and cryptochrome. About the pathway: The most prominent monolignol glucoside accumulating in a variety of plants is the 4-O-β-D-glucopyranoside of trans-coniferyl alcohol, i.e. coniferin. The enzyme catalyzing the formation of coniferin has been purified from different plant sources [PMID 10853] and appears to be most active in developing xylem of gymnosperms [PMID 6210530] [PMID 11430981]. The UDPG:coniferyl alcohol glucosyltransferase (CAGT) also glucosylates sinapyl alcohol with high efficiency in pine cambium and cell cultures of Forsythia and Rosa spec. [PMID 10853]. In addition, coniferyl and sinapyl aldehydes have been converted with comparable catalytic efficiency [PMID 6210530] [PMID 11430981] [PMID 10853] (monolignol glucosides biosynthesis). The coniferin specific β-glucosidase (and isomers thereof) was isolated from the differentiating xylem of pines and characterized with regard to biochemical and molecular features [PMID 7765617] [PMID 7724669] [PMID 10412914]. The β-glucosidase specifically acts on coniferin and syringin and has been shown to be exclusively localized to the differentiating xylem [PMID 7724669] supporting a potential role of the enzyme in the lignification process. The in vitro finding that coniferylaldehyde glucoside can be enzymatically derive from coniferin and that the aldehyde glucoside can be deglucosylated to yield coniferylaldehyde suggest an alternative pathway for coniferin to enter the monolignol biosynthetic route [PMID 15986215].
